Bile acid biosynthesis in Aptenodytes patagonicus

Class: Lipid metabolism. Proteins placed by automatic annotation (unreviewed entries).

Other members. Genes: CYP7A1 (FQA23_0004155, A0A8J4LHY4)
